Purine nucleoside salvage in Perca fluviatilis

Class: Purine metabolism. Proteins placed by automatic annotation (unreviewed entries).

Member: purine-nucleoside phosphorylase (EC 2.4.2.1). Genes: PFLUV_G00091920 (A0A6A5FCQ6)
  guanosine + phosphate = alpha-D-ribose 1-phosphate + guanine [RHEA:13233]
  inosine + phosphate = alpha-D-ribose 1-phosphate + hypoxanthine [RHEA:27646]
  2'-deoxyguanosine + phosphate = 2-deoxy-alpha-D-ribose 1-phosphate + guanine [RHEA:27738]
  2'-deoxyinosine + phosphate = 2-deoxy-alpha-D-ribose 1-phosphate + hypoxanthine [RHEA:27750]
Member: purine-nucleoside phosphorylase (EC 2.4.2.1). Genes: PFLUV_G00102910 (A0A6A5FCG2)
  guanosine + phosphate = alpha-D-ribose 1-phosphate + guanine [RHEA:13233]
  inosine + phosphate = alpha-D-ribose 1-phosphate + hypoxanthine [RHEA:27646]
  2'-deoxyinosine + phosphate = 2-deoxy-alpha-D-ribose 1-phosphate + hypoxanthine [RHEA:27750]
  2'-deoxyguanosine + phosphate = 2-deoxy-alpha-D-ribose 1-phosphate + guanine [RHEA:27738]
Member: purine-nucleoside phosphorylase (EC 2.4.2.1). Genes: PFLUV_G00138580 (A0A6A5E5Q6), PFLUV_G00167250 (A0A6A5F199)
  inosine + phosphate = alpha-D-ribose 1-phosphate + hypoxanthine [RHEA:27646]
  guanosine + phosphate = alpha-D-ribose 1-phosphate + guanine [RHEA:13233]
  2'-deoxyguanosine + phosphate = 2-deoxy-alpha-D-ribose 1-phosphate + guanine [RHEA:27738]
  2'-deoxyinosine + phosphate = 2-deoxy-alpha-D-ribose 1-phosphate + hypoxanthine [RHEA:27750]
Member: purine-nucleoside phosphorylase (EC 2.4.2.1). Genes: PFLUV_G00048720 (A0A6A5FPQ8)
  inosine + phosphate = alpha-D-ribose 1-phosphate + hypoxanthine [RHEA:27646]
  guanosine + phosphate = alpha-D-ribose 1-phosphate + guanine [RHEA:13233]
  2'-deoxyinosine + phosphate = 2-deoxy-alpha-D-ribose 1-phosphate + hypoxanthine [RHEA:27750]
  2'-deoxyguanosine + phosphate = 2-deoxy-alpha-D-ribose 1-phosphate + guanine [RHEA:27738]
